A KEGG organism pathway
Organism: Phocoenobacter atlanticus (Prokaryotes > Bacteria > other Gammaproteobacteria > Phocoenobacter)
Genes are placed on KEGG's reference pathway by orthology. The organism may not use every step.

Reactions:
- Sulfur-carrier protein => Adenylyl-[sulfur-carrier protein]. Sulfur-carrier protein + ATP <=> Adenylyl-[sulfur-carrier protein] + Diphosphate (R07459, EC 2.7.7.73). Catalysed by sulfur carrier protein ThiS adenylyltransferase: KGI96_02630.
- Adenylyl-[sulfur-carrier protein] => Thiocarboxy-[sulfur-carrier protein]. [Enzyme]-S-sulfanylcysteine + Adenylyl-[sulfur-carrier protein] + Reduced acceptor <=> AMP + Thiocarboxy-[sulfur-carrier protein] + [Enzyme]-cysteine + Acceptor (R07461, EC 2.8.1.4). Catalysed by tRNA uracil 4-sulfurtransferase: thiI (KGI96_00670).
- Thiamin monophosphate => Thiamin diphosphate. ATP + Thiamin monophosphate <=> ADP + Thiamin diphosphate (R00617, EC 2.7.4.16). Catalysed by thiamine-monophosphate kinase: thiL (KGI96_08055).
- Thiamin monophosphate => Thiamine. Thiamin monophosphate + H2O <=> Thiamine + Orthophosphate (R02135, EC 3.1.3.100). Catalysed by ribosome biogenesis GTPase / thiamine phosphate phosphatase: rsgA (KGI96_08885).
- Thiamin diphosphate => Thiamin monophosphate. Thiamin diphosphate + H2O <=> Thiamin monophosphate + Orthophosphate (R00615, EC 3.6.1.-). Catalysed by ribosome biogenesis GTPase / thiamine phosphate phosphatase: rsgA.
- Thiamin diphosphate => Thiamin triphosphate. Thiamin diphosphate + ADP <=> Thiamin triphosphate + AMP (R11319, EC 2.7.4.3). Catalysed by adenylate kinase: adk (KGI96_03065).
- D-Glyceraldehyde 3-phosphate + Pyruvate => 1-Deoxy-D-xylulose 5-phosphate. Pyruvate + D-Glyceraldehyde 3-phosphate <=> 1-Deoxy-D-xylulose 5-phosphate + CO2 (R05636, EC 2.2.1.7). Catalysed by 1-deoxy-D-xylulose-5-phosphate synthase: dxs (KGI96_09355).
- [Enzyme]-cysteine + L-Cysteine => [Enzyme]-S-sulfanylcysteine. [Enzyme]-cysteine + L-Cysteine <=> [Enzyme]-S-sulfanylcysteine + L-Alanine (R07460, EC 2.8.1.7). Catalysed by cysteine desulfurase: KGI96_00735.

Name of this pathway: Thiamine metabolism - Phocoenobacter atlanticus
KEGG pathway patl00730
Class: Metabolism > Metabolism of cofactors and vitamins
